Pathway: Homologous recombination - Cryptosporidium hominis
KEGG pathway cho03440
Organism: Cryptosporidium hominis (Eukaryotes > Protists > Alveolates > Apicomplexans)
Genes are placed on KEGG's reference pathway by orthology. The organism may not use every step.
Class: Genetic Information Processing > Replication and repair

Homologous recombination (HR) is essential for the accurate repair of DNA double-strand breaks (DSBs), potentially lethal lesions. HR takes place in the late S-G2 phase of the cell cycle and involves the generation of a single-stranded region of DNA, followed by strand invasion, formation of a Holliday junction, DNA synthesis using the intact strand as a template, branch migration and resolution. It is investigated that RecA/Rad51 family proteins play a central role. The breast cancer susceptibility protein Brca2 and the RecQ helicase BLM (Bloom syndrome mutated) are tumor suppressors that maintain genome integrity, at least in part, through HR.

Interactions and regulation (reference wiring, genes placed by orthology):
Key: -> activation, -| inhibition, => induced expression, =| repressed expression, --- binding, -+- dissociation, ..> indirect effect, -/- lost interaction, ... state change.
Chro.10271 [RAD50]/Chro.10270 [RAD50] --- Chro.10164 [MRE11]

Genes:
Chro.10271: RAD50 [K10866; EC 3.6.-.-]
Chro.10270: RAD50 DNA repair protein-related [K10866; EC 3.6.-.-]
Chro.10164: DNA repair and meiosis protein Mre11 (emb|CAB50793.1) [K10865]
Chro.70509: replication protein A 70kDa [K07466]
replication protein A2 (Chro.20435): CpRPA2 [K10739]
Chro.50352: Rad51 [K04482]
Chro.10140: DNA repair protein RAD54-like [K10875; EC 5.6.2.-]
Chro.60506: DNA polymerase family B subunit [K02327; EC 2.7.7.7]
Chro.80190: hypothetical protein [K02328]
Chro.80536: hypothetical protein [K03505]
Chro.60507: DEAD/DEAH box helicase [K10901; EC 5.6.2.4]
Chro.60278: DNA topoisomerase III beta-1 [K03165; EC 5.6.2.1]
Chro.50266: DNA topoisomerase iii [K03165; EC 5.6.2.1]
Chro.50267: DNA topoisomerase III [K03165; EC 5.6.2.1]
Chro.10383: CCAAT-box DNA binding protein subunit B [K08991; EC 3.1.22.-]
